Non-phosphorylated Entner-Doudoroff pathway in Aureimonas AU20

Genome GCF_001442755.1 (Alphaproteobacteria); 10 of 11 orthologous groups present.

- Gdh, Glucose 1-dehydrogenase (COG1063; EC 1.1.1.47): M673_RS05110 (WP_061974155.1, 389 aa), M673_RS06630 (WP_082639209.1, 344 aa), M673_RS08960 (WP_061977756.1, 348 aa), M673_RS15910 (WP_061977057.1, 337 aa), M673_RS17620 (WP_061978283.1, 357 aa), M673_RS19165 (WP_274534683.1, 1130 aa), M673_RS21395 (WP_061978763.1, 336 aa)
- Gld, Glucose 1-dehydrogenase (COG2303; EC 1.1.5.9): M673_RS09100 (WP_061975513.1, 556 aa), M673_RS11435 (WP_061976180.1, 518 aa), M673_RS11915 (WP_061976260.1, 580 aa), M673_RS17935 (WP_061978077.1, 538 aa), M673_RS18025 (WP_061978091.1, 534 aa), M673_RS19340 (WP_061978364.1, 540 aa), M673_RS20735 (WP_061978613.1, 532 aa), M673_RS21875 (WP_061978845.1, 522 aa)
- Gnl, Gluconolactonase (COG3386; EC 3.1.1.17): M673_RS08710 (WP_061975390.1, 329 aa), M673_RS08715 (WP_061975391.1, 401 aa), M673_RS09040 (WP_061975491.1, 295 aa), M673_RS13495 (WP_061976524.1, 385 aa), M673_RS17260 (WP_061977955.1, 296 aa), M673_RS20055 (WP_061978694.1, 306 aa)
- GntK, Gluconate kinase (COG3265; EC 2.7.1.12): M673_RS02150 (WP_061973230.1, 168 aa)
- GntF, Gluconate kinase (COG1070; EC 2.7.1.12): M673_RS08970 (WP_061975468.1, 465 aa), M673_RS12875 (WP_061976425.1, 486 aa), M673_RS13075 (WP_061976459.1, 510 aa), M673_RS13105 (WP_061976464.1, 546 aa), M673_RS20780 (WP_061978622.1, 462 aa)
- Gad, Gluconate dehydratase (COG4948; EC 4.2.1.39): M673_RS00850 (WP_061972873.1, 398 aa), M673_RS00870 (WP_061972880.1, 386 aa), M673_RS04215 (WP_061973844.1, 387 aa), M673_RS10055 (WP_061975855.1, 328 aa), M673_RS15865 (WP_061977040.1, 427 aa), M673_RS21175 (WP_061978731.1, 382 aa), M673_RS22120 (WP_061978889.1, 384 aa), M673_RS22125 (WP_061978890.1, 402 aa)
- CutA, Glyceraldehyde dehydrogenase large chain (COG1529; EC 1.2.99.8): M673_RS03695 (WP_061977646.1, 751 aa), M673_RS06490 (WP_061974624.1, 784 aa), M673_RS06860 (WP_061974746.1, 736 aa), M673_RS14435 (WP_061976690.1, 748 aa), M673_RS15405 (WP_061976892.1, 744 aa), M673_RS22250 (WP_061978912.1, 781 aa)
- CutB, Glyceraldehyde dehydrogenase medium chain (COG1319; EC 1.2.99.8): M673_RS03700 (WP_061973665.1, 352 aa), M673_RS06495 (WP_061974626.1, 266 aa), M673_RS06865 (WP_061974748.1, 316 aa), M673_RS14440 (WP_061976691.1, 327 aa), M673_RS22240 (WP_061978910.1, 277 aa)
- CutC, Glyceraldehyde dehydrogenase small chain (COG2080; EC 1.2.99.8): M673_RS03705 (WP_061973667.1, 166 aa), M673_RS06485 (WP_061974623.1, 166 aa), M673_RS06870 (WP_061974750.1, 214 aa), M673_RS14445 (WP_148640079.1, 167 aa), M673_RS15400 (WP_061976890.1, 161 aa), M673_RS22245 (WP_061978911.1, 162 aa)
- GckA, Glycerate 2-kinase (COG2379; EC 2.7.1.165): M673_RS01235 (WP_061972975.1, 421 aa)
Not found in this genome: GarK (COG1929)
